Organism: Clostridium vincentii. Proteins placed by automatic annotation (unreviewed entries).

Member: purine-nucleoside phosphorylase (EC 2.4.2.1). Genes: punA (CLVI_11140, A0A2T0BHH7)
  a purine 2'-deoxy-D-ribonucleoside + phosphate = a purine nucleobase + 2-deoxy-alpha-D-ribose 1-phosphate [RHEA:36431]

Pathway: purine nucleoside salvage (purine metabolism) in Clostridium vincentii.
